# Predicted complex HUS1-HUS1B-RAD1-RAD17 and others
Organism: Homo sapiens
Complex Portal accession: CPX-17940

Components:
ZBTB14 (Zinc finger and BTB domain-containing protein 14, UniProt O43829)
RAD1 (Cell cycle checkpoint protein RAD1, UniProt O60671)
HUS1 (Checkpoint protein HUS1, UniProt O60921)
RAD17 (Cell cycle checkpoint protein RAD17, UniProt O75943)
HUS1B (Checkpoint protein HUS1B, UniProt Q8NHY5)
RAD9A (Cell cycle checkpoint control protein RAD9A, UniProt Q99638)

hu.MAP: huMAP3_01448.1
Evidence: machine learning method evidence used in automatic assertion (ECO:0008004)